Redox homeostasis > enzymatic reactive oxygen scavenging > superoxide dismutase activities
Durio zibethinus, MapMan bin assignment (PLAZA 5.0)

Identifier: 10.2.1
Parent bin: Redox homeostasis > enzymatic reactive oxygen scavenging
Child terms with annotated genes: Redox homeostasis > enzymatic reactive oxygen scavenging > superoxide dismutase activities > iron superoxide dismutase (FSD) (2); Redox homeostasis > enzymatic reactive oxygen scavenging > superoxide dismutase activities > manganese superoxide dismutase (MSD) (2); Redox homeostasis > enzymatic reactive oxygen scavenging > superoxide dismutase activities > copper/zinc superoxide dismutase (CSD) (6); Redox homeostasis > enzymatic reactive oxygen scavenging > superoxide dismutase activities > copper chaperone (CCS) (1)

Redox homeostasis > enzymatic reactive oxygen scavenging > superoxide dismutase activities > iron superoxide dismutase (FSD) (2):
Duzib052G0034, Duzib084G0715

Redox homeostasis > enzymatic reactive oxygen scavenging > superoxide dismutase activities > manganese superoxide dismutase (MSD) (2):
- Duzib106G1949
- Duzib114G0343

Redox homeostasis > enzymatic reactive oxygen scavenging > superoxide dismutase activities > copper/zinc superoxide dismutase (CSD) (6):
Duzib170G0604, Duzib150G0374, Duzib106G0775, Duzib177G0486, Duzib128G1007, Duzib177G0098

Redox homeostasis > enzymatic reactive oxygen scavenging > superoxide dismutase activities > copper chaperone (CCS) (1):
Duzib205G1930
